D-erythroascorbate biosynthesis in Paracoccidioides lutzii

Class: Cofactor biosynthesis. Proteins placed by automatic annotation (unreviewed entries).

Sub-pathway: dehydro-D-arabinono-1,4-lactone from D-arabinose
Step 2 of 2: D-arabinono-1,4-lactone oxidase (EC 1.1.3.37). Genes: PAAG_05474 (C1H3Y1)
  D-arabinono-1,4-lactone + O2 = dehydro-D-arabinono-1,4-lactone + H2O2 + H(+) [RHEA:23756]
